Pathway: Phosphotransferase system (PTS) - Herbaspirillum sp. meg3
KEGG pathway hee02060
Organism: Herbaspirillum sp. meg3 (Prokaryotes > Bacteria > Betaproteobacteria > Herbaspirillum)
Derived from the reference map by orthology, which does not show that the pathway is active here.
Class: Environmental Information Processing > Membrane transport

The phosphoenolpyruvate (PEP)-dependent phosphotransferase system (PTS) is a major mechanism used by bacteria for uptake of carbohydrates, particularly hexoses, hexitols, and disaccharides, where the source of energy is from PEP. The PTS consists of two general components, enzyme I (EI) and histidine phosphocarrier protein (HPr), and of membrane-bound sugar specific permeases (enzymes II). Each enzyme II (EII) complex consists of one or two hydrophobic integral membrane domains (domains C and D) and two hydrophilic domains (domains A and B). EII complexes may exist as distinct proteins or as a single multidomain protein. The PTS catalyzes the uptake of carbohydrates and their conversion into their respective phosphoesters during transport. There are four successive phosphoryl transfers in the PTS. Initial autophosphorylation of EI, using PEP as a substrate, is followed by transfer of the phosphoryl group from EI to HPr. EIIA catalyzes the self-phosphoryl transfer from HPr after which the phosphoryl group is transferred to histidine or cysteine residues of EIIB. The sugar is transported through the membrane-bound EIIC and is phosphorylated by the appropriate sugar-specific EIIB.

## Interactions and regulation (reference wiring, genes placed by orthology)
- ptsP activates hmeg3_22985 [ptsH] by phosphorylation.
- hmeg3_22985 [ptsH] activates hmeg3_22990 [manXa] by phosphorylation.
- hmeg3_22990 [manXa] is linked to D-Mannose 6-phosphate (relation type not given).
- D-Mannose is linked to hmeg3_22990 [manXa] (relation type not given).
- Nitrogen is linked to hmeg3_04345 [ptsN] (relation type not given).

## Genes
- ptsP (hmeg3_22980): phosphoenolpyruvate--protein phosphotransferase [K08483; EC 2.7.3.9]
- hmeg3_22985: HPr family phosphocarrier protein [K02784]
- hmeg3_22990: PTS fructose transporter subunit IIA [K02793; EC 2.7.1.191]
- hmeg3_04345: PTS sugar transporter subunit IIA [K02806; EC 2.7.1.-]
